# Nitrogen metabolism - Salinivibrio sp. YCSC6
KEGG pathway saly00910
Organism: Salinivibrio sp. YCSC6 (Prokaryotes > Bacteria > other Gammaproteobacteria > Salinivibrio)
Genes are placed on KEGG's reference pathway by orthology. The organism may not use every step.
Class: Metabolism > Energy metabolism

The biological process of the nitrogen cycle is a complex interplay among different microorganisms catalyzing different reactions, where nitrogen is found in various oxidation states ranging from +5 in nitrate to -3 in ammonia. The core nitrogen cycle involves four reduction pathways and two oxidation pathways. Nitrogen fixation is the process of reducing atmospheric molecular nitrogen to ammonia, a biologically useful reduced form incorporated into amino acids and other vital compounds. The ability of fixing atmospheric nitrogen by the nitrogenase enzyme complex is present in restricted prokaryotes (diazotrophs). The other reduction pathways are assimilatory nitrate reduction and dissimilatory nitrate reduction both for conversion to ammonia, and denitrification. Denitrification is a respiration in which nitrate or nitrite is reduced as a terminal electron acceptor under low oxygen or anoxic conditions, producing gaseous nitrogen compounds (N2, NO and N2O) to the atmosphere. The two oxidation pathways are nitrification and anaerobic ammonium oxidation (anammox). Nitrification is the oxidation of ammonia (NH3) with oxygen into nitrite followed by the oxidation of nitrite into nitrate. The first step is performed by ammonia-oxidizing microorganisms (e.g., Nitrosomonas and Nitrosococcus) and the second step by nitrite-oxidizing microorganisms (e.g., Nitrobacter). Anammox is a biochemical process of oxidizing ammonium (NH4+) into dinitrogen gas (N2) using nitrite as an electron acceptor. It occurs in the anammoxosome, a membrane bound compartment inside the cytoplasm, of anammox bacteria (e.g., Planctomycetes).

Reactions:
  Carbamoyl phosphate => Carbamate. ATP + Carbamate <=> ADP + Carbamoyl phosphate (R01395, EC 2.7.2.2). Catalysed by carbamate kinase: arcC (E8E00_01665).
  Ammonia => L-Glutamine. ATP + L-Glutamate + Ammonia <=> ADP + Orthophosphate + L-Glutamine (R00253, EC 6.3.1.2). Catalysed by glutamine synthetase: E8E00_00385.
  L-Glutamate <=> Ammonia. L-Glutamate + NAD+ + H2O <=> 2-Oxoglutarate + Ammonia + NADH + H+ (R00243, EC 1.4.1.2). Catalysed by glutamate dehydrogenase: E8E00_06650.
  L-Glutamate <=> Ammonia. L-Glutamate + NADP+ + H2O <=> 2-Oxoglutarate + Ammonia + NADPH + H+ (R00248, EC 1.4.1.13). Catalysed by glutamate synthase (NADPH) large chain: gltB (E8E00_10970); glutamate synthase (NADPH) small chain: E8E00_10975.
  L-Glutamine => L-Glutamate. 2 L-Glutamate + NADP+ <=> L-Glutamine + 2-Oxoglutarate + NADPH + H+ (R00114, EC 1.4.1.13). Catalysed by glutamate synthase (NADPH) large chain: gltB; glutamate synthase (NADPH) small chain: E8E00_10975.
  CO2 => HCO3-. HCO3- + H+ <=> CO2 + H2O (R10092, EC 4.2.1.1). Catalysed by carbonic anhydrase: E8E00_11255.
